Organism: Levilactobacillus hammesii DSM 16381. Proteins placed by automatic annotation (unreviewed entries).

Sub-pathway: D-xylulose 5-phosphate from L-arabinose (bacterial route)
Step 1 of 3: L-arabinose isomerase (EC 5.3.1.4). Genes: araA (FD28_GL000670, A0A0R1ULL9)
  beta-L-arabinopyranose = L-ribulose [RHEA:14821]

Pathway: L-arabinose degradation via L-ribulose (carbohydrate degradation) in Levilactobacillus hammesii DSM 16381.
